C5-Branched dibasic acid metabolism - Thiomicrorhabdus lithotrophica
KEGG pathway tlh00660
Organism: Thiomicrorhabdus lithotrophica (Prokaryotes > Bacteria > other Gammaproteobacteria > Thiomicrorhabdus)
Derived from the reference map by orthology, which does not show that the pathway is active here.
Class: Metabolism > Carbohydrate metabolism

## Isoleucine biosynthesis, pyruvate => 2-oxobutanoate (module M00535, partly present)
Step 1: Pyruvate => (R)-2-Methylmalate. Reaction R07399. No gene is listed for this step.
Step 2: (R)-2-Methylmalate <=> 2-Methylmaleate. (R)-2-Methylmalate <=> 2-Methylmaleate + H2O (R03896, EC 4.2.1.35). Catalysed by 3-isopropylmalate/(R)-2-methylmalate dehydratase large subunit: leuC (NR989_07825); 3-isopropylmalate/(R)-2-methylmalate dehydratase small subunit: leuD (NR989_07820).
Step 3: 2-Methylmaleate <=> D-erythro-3-Methylmalate. 2-Methylmaleate + H2O <=> D-erythro-3-Methylmalate (R03898, EC 4.2.1.35). Catalysed by 3-isopropylmalate/(R)-2-methylmalate dehydratase large subunit: leuC; 3-isopropylmalate/(R)-2-methylmalate dehydratase small subunit: leuD.
Step 4: D-erythro-3-Methylmalate <=> 2-Oxobutanoate. 2-Oxobutanoate + CO2 + NADH + H+ <=> D-erythro-3-Methylmalate + NAD+ (R00994, EC 1.1.1.85). Catalysed by 3-isopropylmalate dehydrogenase: leuB (NR989_07815).

## Further reactions
Pyruvate => (S)-2-Acetolactate. (S)-2-Acetolactate + CO2 <=> 2 Pyruvate (R00226, EC 2.2.1.6). Catalysed by acetolactate synthase I/II/III large subunit: NR989_00160, NR989_08135, NR989_09475; acetolactate synthase I/III small subunit: ilvN (NR989_08130).
Itaconate <=> Itaconyl-CoA. ATP + Itaconate + CoA <=> ADP + Orthophosphate + Itaconyl-CoA (R02404, EC 6.2.1.5). Catalysed by succinyl-CoA synthetase alpha subunit: sucD (NR989_06635); succinyl-CoA synthetase beta subunit: sucC (NR989_06640).
